Spermidine biosynthesis in Achromobacter agilis

Class: Amine and polyamine biosynthesis. Proteins placed by automatic annotation (unreviewed entries).

Sub-pathway: spermidine from putrescine
Step 1 of 1: spermidine synthase (EC 2.5.1.16). Genes: speE_3 (AGI3411_03833, A0A446CLG8)
  S-adenosyl 3-(methylsulfanyl)propylamine + putrescine = S-methyl-5'-thioadenosine + spermidine + H(+) [RHEA:12721]
